A KEGG organism pathway
Organism: Micromonospora carbonacea (Prokaryotes > Bacteria > Actinomycetota > Micromonospora)
Derived from the reference map by orthology, which does not show that the pathway is active here.

## Reactions
  3,4-Dihydroxybenzoate => 4-Carboxy-2-hydroxymuconate semialdehyde. 3,4-Dihydroxybenzoate + Oxygen <=> 4-Carboxy-2-hydroxymuconate semialdehyde (R01632, EC 1.13.11.8). Catalysed by protocatechuate 4,5-dioxygenase, beta chain: HXZ27_14810.
  4-Hydroxyphenylglyoxylate => 4-Hydroxybenzaldehyde. 4-Hydroxyphenylglyoxylate <=> 4-Hydroxybenzaldehyde + CO2 (R02672, EC 4.1.1.7). Catalysed by benzoylformate decarboxylase: HXZ27_06620.
  Hydroxylaminobenzene => 2-Aminophenol. 2-Aminophenol <=> Hydroxylaminobenzene (R05383, EC 5.4.4.1). Catalysed by (hydroxyamino)benzene mutase: HXZ27_27675.
  alpha-Oxo-benzeneacetic acid => Benzaldehyde. alpha-Oxo-benzeneacetic acid <=> Benzaldehyde + CO2 (R01764, EC 4.1.1.7). Catalysed by benzoylformate decarboxylase: HXZ27_06620.
  Phenol => 4-Hydroxybenzoate. 4-Hydroxybenzoate <=> Phenol + CO2 (R01238, EC 4.1.1.61). Catalysed by flavin prenyltransferase: HXZ27_01740.
  Crotonoyl-CoA => (S)-3-Hydroxybutanoyl-CoA. (S)-3-Hydroxybutanoyl-CoA <=> Crotonoyl-CoA + H2O (R03026, EC 4.2.1.17). Catalysed by enoyl-CoA hydratase: HXZ27_07410.
  Thiobenzamide => Thiobenzamide S-oxide. Thiobenzamide + Oxygen + NADPH + H+ <=> Thiobenzamide S-oxide + NADP+ + H2O (R07836, EC 1.14.13.-). Catalysed by monooxygenase: HXZ27_19360.
  Thiobenzamide S-oxide => Thiobenzamide S,S-dioxide. Thiobenzamide S-oxide + NADPH + H+ + Oxygen <=> Thiobenzamide S,S-dioxide + NADP+ + H2O (R07837, EC 1.14.13.-). Catalysed by monooxygenase: HXZ27_19360.
  Benzamide => Benzoate. Benzamide + H2O <=> Benzoate + Ammonia (R05590, EC 3.5.1.4). Catalysed by amidase: HXZ27_03450, HXZ27_05545, HXZ27_13760, HXZ27_15385, HXZ27_25020.
  3-O-Methylgallate => 2-Pyrone-4,6-dicarboxylate. 3-O-Methylgallate + Oxygen <=> 2-Pyrone-4,6-dicarboxylate + Methanol (R04280, EC 1.13.11.8). Catalysed by protocatechuate 4,5-dioxygenase, beta chain: HXZ27_14810.
  Gallate => (1E)-4-Oxobut-1-ene-1,2,4-tricarboxylate. Gallate + Oxygen <=> (1E)-4-Oxobut-1-ene-1,2,4-tricarboxylate (R09565, EC 1.13.11.8). Catalysed by protocatechuate 4,5-dioxygenase, beta chain: HXZ27_14810.
  3-O-Methylgallate => 4-Carboxy-2-hydroxy-6-methoxy-6-oxohexa-2,4-dienoate. 3-O-Methylgallate + Oxygen <=> 4-Carboxy-2-hydroxy-6-methoxy-6-oxohexa-2,4-dienoate (R09272, EC 1.13.11.8). Catalysed by protocatechuate 4,5-dioxygenase, beta chain: HXZ27_14810.

Name of this pathway: Aminobenzoate degradation - Micromonospora carbonacea
KEGG pathway mcab00627
Class: Metabolism > Xenobiotics biodegradation and metabolism
